Organism: Homo sapiens

Predicted complexes listed under this subunit:
- LGALS3BP, [this subunit] [hu.MAP2]
- FBXO45, LGALS3BP, [this subunit] [hu.MAP]

Subunit: SPRYD3